# Acarbose and validamycin biosynthesis - Ancylobacter sp. TS-1
KEGG pathway anc00525
Organism: Ancylobacter sp. TS-1 (Prokaryotes > Bacteria > Alphaproteobacteria > Ancylobacter)
Genes are placed on KEGG's reference pathway by orthology. The organism may not use every step.
Class: Metabolism > Biosynthesis of other secondary metabolites

Reactions:
D-Glucose 1-phosphate => dTDP-glucose. dTTP + D-Glucose 1-phosphate <=> Diphosphate + dTDP-glucose (R02328, EC 2.7.7.24). Catalysed by glucose-1-phosphate thymidylyltransferase: rfbA (GBB76_15370).
dTDP-glucose => dTDP-4-oxo-6-deoxy-D-glucose. dTDP-glucose <=> dTDP-4-oxo-6-deoxy-D-glucose + H2O (R06513, EC 4.2.1.46). Catalysed by dTDP-glucose 4,6-dehydratase: rfbB (GBB76_15360).
